MapMan bin: Lipid metabolism > sphingolipid biosynthesis > ceramide kinase
Species: Oryza sativa ssp. indica
Database: MapMan bin assignment (PLAZA 5.0)
Identifier: 5.4.13
Parent bin: Lipid metabolism > sphingolipid biosynthesis

Genes assigned to this bin (1):
- OsR498G0204447800.01
